Riboflavin metabolism in Runella limosa DSM 17973
Subsystem of EMBL GEMs Runella limosa DSM 17973, a genome-scale metabolic model of Runella limosa DSM 17973. It holds 3 reactions and 3 genes.
The model file names no subsystems; reactions are grouped by the subsystem or pathway that their identifiers have in BiGG, VMH, KEGG or MetaCyc, so a group may be only a fragment of its pathway.

reaction | equation | compartment | EC | gene rule | PMID
ACP1_FMN: ACP1 FMN | FMN + H2O → Phosphate + Riboflavin | cytosol | 3.1.3.2 | WP_028527103.1 | -
GTPCII: GTP cyclohydrolase II | GTP + 3 H2O → Formate + 2 H+ + Diphosphate + 2 5 Diamino 6 hydroxy 4 5 phosphoribosylamino pyrimidine | cytosol | - | WP_028525792.1 | -
DHPPDA: Diaminohydroxyphosphoribosylaminopyrimidine deaminase | H+ + H2O + 2 5 Diamino 6 hydroxy 4 5 phosphoribosylamino pyrimidine → 5-Amino-6-(5'-phosphoribosylamino)uracil + Ammonium | cytosol | - | WP_028526175.1 | -